EMBL GEMs Cephaloticoccus capnophilus CV41: Transport
Organism: Cephaloticoccus capnophilus CV41
35 reactions and 16 genes.
The model file names no subsystems; reactions are grouped by the subsystem or pathway that their identifiers have in BiGG, VMH, KEGG or MetaCyc, so a group may be only a fragment of its pathway.

1. 2 Phosphoglycolate transport inout via proton symport (2PGLYCt6)
   H+ [extracellular space] + 2-Phosphoglycolate [extracellular space] <-> 2-Phosphoglycolate [cytosol] + H+ [cytosol]

2. N acetyl D mannosamine proton symport (ACMANAt2)
   N-Acetyl-D-mannosamine [extracellular space] + H+ [extracellular space] -> N-Acetyl-D-mannosamine [cytosol] + H+ [cytosol]

3. L-arabinose transport via ABC system (ARBabc), EC 3.6.3.17
   ATP [cytosol] + H2O [cytosol] + L-Arabinose [extracellular space] -> ADP [cytosol] + L-Arabinose [cytosol] + H+ [cytosol] + Phosphate [cytosol]
   Genes: WP_068710802.1 and WP_068712981.1 and WP_068712983.1

4. L aspartate reversible transport via proton symport (ASPt2r)
   L-Aspartate [extracellular space] + H+ [extracellular space] <-> L-Aspartate [cytosol] + H+ [cytosol]
   Genes: WP_068713013.1

5. Cadmium transport out via ABC system (CD2abc1), EC 3.6.3.46
   ATP [cytosol] + Cadmium [cytosol] + H2O [cytosol] -> ADP [cytosol] + H+ [cytosol] + Phosphate [cytosol] + Cadmium [extracellular space]
   Genes: WP_082782573.1

6. Cobalt (Co+2) transport via diffusion (extracellular to cytoplasm) (COBALTt5)
   Co2+ [cytosol] <-> Co2+ [extracellular space]

7. Chromate transport out via proton antiport (CRO4t3)
   H+ [extracellular space] + Chromate [cytosol] -> H+ [cytosol] + Chromate [extracellular space]

8. Copper export via ATPase (Cut1), EC 3.6.3.4
   ATP [cytosol] + Cu2+ [cytosol] + H2O [cytosol] -> ADP [cytosol] + H+ [cytosol] + Phosphate [cytosol] + Cu2+ [extracellular space]
   Genes: WP_068711019.1

9. Diacetyl transport out via proton antiport (DACTt3)
   H+ [extracellular space] + Diacetyl [cytosol] -> H+ [cytosol] + Diacetyl [extracellular space]

10. Dodecanoate transport via proton symport (DDCAt2pp)
   Dodecanoate (n-C12:0) [periplasm] + H+ [periplasm] -> Dodecanoate (n-C12:0) [cytosol] + H+ [cytosol]

11. DTMP transport inout via proton symport (DTMPt6)
   DTMP [extracellular space] + H+ [extracellular space] <-> DTMP [cytosol] + H+ [cytosol]

12. Iron (II) transport via ABC system (FE2abc)
   ATP [cytosol] + H2O [cytosol] + Fe2+ [extracellular space] -> ADP [cytosol] + Fe2+ [cytosol] + H+ [cytosol] + Phosphate [cytosol]
   Genes: WP_068711081.1 or WP_082782618.1 or (WP_068711462.1 and WP_082782618.1)

13. Folate transport via proton simport (FOLt)
   H+ [extracellular space] + Folate [extracellular space] <-> H+ [cytosol] + Folate [cytosol]

14. Formate transport out via proton antiport (FORt3)
   Formate [cytosol] + H+ [extracellular space] -> H+ [cytosol] + Formate [extracellular space]

15. D-fructose transport via PEP:Pyr PTS (FRUpts)
   Phosphoenolpyruvate [cytosol] + D-Fructose [extracellular space] -> D-Fructose 1-phosphate [cytosol] + Pyruvate [cytosol]
   Genes: WP_068711564.1 or WP_068711961.1 or (WP_068711246.1 and WP_068711564.1 and WP_068713084.1)

16. D-gluconate transport via proton symport, reversible (GLCNt2r)
   D-Gluconate [extracellular space] + H+ [extracellular space] <-> D-Gluconate [cytosol] + H+ [cytosol]

17. Glucan transport via ATP transporter (GLUCAN2abc)
   ATP [cytosol] + H2O [cytosol] + Beta-1,3/1,4-glucan (Barley, n=6, Glc beta1->3,4 Glc) [extracellular space] -> ADP [cytosol] + H+ [cytosol] + Phosphate [cytosol] + Beta-1,3/1,4-glucan (Barley, n=6, Glc beta1->3,4 Glc) [cytosol]

18. Glucan transport via ATP transporter (GLUCANabc)
   ATP [cytosol] + H2O [cytosol] + Beta-1,3/1,4-glucan (Barley, n=4, Glc beta1->3,4 Glc) [extracellular space] -> ADP [cytosol] + H+ [cytosol] + Phosphate [cytosol] + Beta-1,3/1,4-glucan (Barley, n=4, Glc beta1->3,4 Glc) [cytosol]

19. L glutamate transport via proton symport  reversible (GLUt2r)
   L-Glutamate [extracellular space] + H+ [extracellular space] <-> L-Glutamate [cytosol] + H+ [cytosol]
   Genes: WP_068713013.1

20. Na+/glutamate symport (GLUt4)
   L-Glutamate [extracellular space] + Sodium [extracellular space] -> L-Glutamate [cytosol] + Sodium [cytosol]
   Genes: WP_068713013.1

21. Hexadecanoate transport via proton symport (HDCAt2pp)
   H+ [periplasm] + Hexadecanoate (n-C16:0) [periplasm] -> H+ [cytosol] + Hexadecanoate (n-C16:0) [cytosol]

22. Mercury transport (HGt)
   Hg2+ [extracellular space] <-> Hg2+ [cytosol]

23. Inositol transport in via proton symport (INSTt2)
   H+ [extracellular space] + Myo-Inositol [extracellular space] <-> H+ [cytosol] + Myo-Inositol [cytosol]

24. MAN6P transport inout via proton symport (MAN6Pt6)
   H+ [extracellular space] + D-Mannose 6-phosphate [extracellular space] <-> H+ [cytosol] + D-Mannose 6-phosphate [cytosol]

25. Magnesium transport in/out via permease (no H+) (MGt5)
   Magnesium [extracellular space] -> Magnesium [cytosol]
   Genes: WP_068713043.1

26. Nickel transport via ABC system (NIabc), EC 3.6.3.24
   ATP [cytosol] + H2O [cytosol] + Nickel [extracellular space] -> ADP [cytosol] + H+ [cytosol] + Nickel [cytosol] + Phosphate [cytosol]

27. O-antigen unit (O5) translocase (OAO5t3pp)
   H+ [periplasm] + Undecaprenyl diphosphate galactose-rhamnose-mannose-abequose-acetyl [cytosol] -> H+ [cytosol] + Undecaprenyl diphosphate galactose-rhamnose-mannose-abequose-acetyl [periplasm]

28. O-antigen unit (O5) translocase (OAO5t3ex)
   Undecaprenyl diphosphate galactose-rhamnose-mannose-abequose-acetyl [periplasm] -> Undecaprenyl diphosphate galactose-rhamnose-mannose-abequose-acetyl [extracellular space]

29. Octadecanoate transport via proton symport (OCDCAt2pp)
   H+ [periplasm] + Octadecanoate (n-C18:0) [periplasm] -> H+ [cytosol] + Octadecanoate (n-C18:0) [cytosol]

30. L phenylalanine reversible transport via proton symport (PHEt2r)
   H+ [extracellular space] + L-Phenylalanine [extracellular space] <-> H+ [cytosol] + L-Phenylalanine [cytosol]

31. Phosphate transport in/out via three Na+ symporter (PIt7)
   3 Sodium [extracellular space] + Phosphate [extracellular space] -> 3 Sodium [cytosol] + Phosphate [cytosol]
   Genes: WP_068711598.1

32. Sulfate transport in via proton symport (SO4t2)
   H+ [extracellular space] + Sulfate [extracellular space] -> H+ [cytosol] + Sulfate [cytosol]
   Genes: WP_082782739.1

33. Spermidine transport via ABC system (SPMDabc), EC 3.6.3.31
   ATP [cytosol] + H2O [cytosol] + Spermidine [extracellular space] -> ADP [cytosol] + H+ [cytosol] + Phosphate [cytosol] + Spermidine [cytosol]

34. Tetradecanoate transport via proton symport (TTDCAt2pp)
   H+ [periplasm] + Tetradecanoate (n-C14:0) [periplasm] -> H+ [cytosol] + Tetradecanoate (n-C14:0) [cytosol]

35. D-xylose transport in via proton symport (XYLt2)
   H+ [extracellular space] + D-Xylose [extracellular space] -> H+ [cytosol] + D-Xylose [cytosol]

Genes: WP_068710802.1, WP_068712981.1, WP_068712983.1, WP_068713013.1, WP_082782573.1, WP_068711019.1, WP_068711081.1, WP_082782618.1, WP_068711462.1, WP_068711564.1, WP_068711961.1, WP_068711246.1, WP_068713084.1, WP_068713043.1, WP_068711598.1, WP_082782739.1